# Predicted complex OR5M3-RNF181-SLC28A2-TRPV3
Organism: Homo sapiens
Complex Portal accession: CPX-13428

Components:
1. SLC28A2 (Sodium/nucleoside cotransporter 2, UniProt O43868)
2. TRPV3 (Transient receptor potential cation channel subfamily V member 3, UniProt Q8NET8)
3. OR5M3 (Olfactory receptor 5M3, UniProt Q8NGP4)
4. RNF181 (E3 ubiquitin-protein ligase RNF181, UniProt Q9P0P0)

hu.MAP: huMAP3_12270.1
Evidence: machine learning method evidence used in automatic assertion (ECO:0008004)